Organism: Roseibium album. Proteins placed by automatic annotation (unreviewed entries).

Sub-pathway: lipid IV(A) from (3R)-3-hydroxytetradecanoyl-[acyl-carrier-protein] and UDP-N-acetyl-alpha-D-glucosamine
Step 1 of 6: acyl-[acyl-carrier-protein]--UDP-N-acetylglucosamine O-acyltransferase (EC 2.3.1.129). Genes: lpxA (LA5096_01969, A0A0M7B181)
  a (3R)-hydroxyacyl-[ACP] + UDP-N-acetyl-alpha-D-glucosamine = a UDP-3-O-[(3R)-3-hydroxyacyl]-N-acetyl-alpha-D-glucosamine + holo-[ACP] [RHEA:67812]
Step 2 of 6: UDP-3-O-acyl-N-acetylglucosamine deacetylase (EC 3.5.1.108). Genes: lpxC (LA5096_04843, A0A0M6ZC73)
  a UDP-3-O-[(3R)-3-hydroxyacyl]-N-acetyl-alpha-D-glucosamine + H2O = a UDP-3-O-[(3R)-3-hydroxyacyl]-alpha-D-glucosamine + acetate [RHEA:67816]
Step 6 of 6: tetraacyldisaccharide 4'-kinase (EC 2.7.1.130). Genes: lpxK (LA5096_03323, A0A0M6ZEY4)
  a lipid A disaccharide + ATP = a lipid IVA + ADP + H(+) [RHEA:67840]

Pathway: lipid IV(A) biosynthesis (glycolipid biosynthesis) in Roseibium album.
